L-tyrosine biosynthesis in Peribacillus muralis

Class: Amino-acid biosynthesis. Proteins placed by automatic annotation (unreviewed entries).

Sub-pathway: (4-hydroxyphenyl)pyruvate from prephenate (NAD(+) route)
Step 1 of 1: prephenate dehydrogenase (EC 1.3.1.12). Genes: ABE28_014235 (A0A1B3XQN7)
  prephenate + NAD(+) = 3-(4-hydroxyphenyl)pyruvate + CO2 + NADH [RHEA:13869]
